Pathway: Sulfur metabolism - Alteracholeplasma palmae
KEGG pathway apal00920
Organism: Alteracholeplasma palmae (Prokaryotes > Bacteria > Mycoplasmatota > Acholeplasma)
Projected from a reference pathway through KEGG orthologs, so not all of it need apply to this organism.
Class: Metabolism > Energy metabolism

Sulfur is an essential element for life and the metabolism of organic sulfur compounds plays an important role in the global sulfur cycle. Sulfur occurs in various oxidation states ranging from +6 in sulfate to -2 in sulfide (H2S). Sulfate reduction can occur in both an energy consuming assimilatory pathway and an energy producing dissimilatory pathway. The assimilatory pathway, which is found in a wide range of organisms, produces reduced sulfur compounds for the biosynthesis of S-containing amino acids and does not lead to direct excretion of sulfide. In the dissimilatory pathway, which is restricted to obligatory anaerobic bacterial and archaeal lineages, sulfate (or sulfur) is the terminal electron acceptor of the respiratory chain producing large quantities of inorganic sulfide. Both pathways start from the activation of sulfate by reaction with ATP to form adenylyl sulfate (APS). In the assimilatory pathway APS is converted to 3'-phosphoadenylyl sulfate (PAPS) and then reduced to sulfite, and sulfite is further reduced to sulfide by the assimilatory sulfite reductase. In the dissimilatory pathway APS is directly reduced to sulfite, and sulfite is further reduced to sulfide by the dissimilatory sulfite reductase. The capacity for oxidation of sulfur is quite widespread among bacteria and archaea, comprising phototrophs and chemolithoautotrophs. The SOX (sulfur-oxidation) system is a well-known sulfur oxidation pathway and is found in both photosynthetic and non-photosynthetic sulfur-oxidizing bacteria. Green sulfur bacteria and purple sulfur bacteria carry out anoxygenic photosynthesis with reduced sulfur compounds such as sulfide and elemental sulfur, as well as thiosulfate (in some species with the SOX system), as the electron donor for photoautotrophic growth. In some chemolithoautotrophic sulfur oxidizers (such as Thiobacillus denitrificans), it has been suggested that dissimilatory sulfur reduction enzymes operate in the reverse direction, forming a sulfur oxidation pathway from sulfite to APS and then to sulfate.

Reactions
* 3'-Phosphoadenylyl sulfate => Adenylyl sulfate. 3'-Phosphoadenylyl sulfate + H2O <=> Adenylyl sulfate + Orthophosphate (R00508, EC 3.1.3.7). Catalysed by bifunctional oligoribonuclease and PAP phosphatase NrnA: BN85414160.
* Alkanesulfonate => Sulfite. Alkanesulfonate + Reduced FMN + Oxygen <=> Aldehyde + FMN + Sulfite + H2O (R07210, EC 1.14.14.5). Catalysed by FMN reductase: BN85400530.
* Methanesulfonic acid => Sulfite. Methanesulfonic acid + Reduced FMN + Oxygen <=> FMN + Sulfite + H2O + Formaldehyde (R10206, EC 1.14.14.34, 1.14.14.5). Catalysed by FMN reductase: BN85400530.
